Organism: Mycobacterium stomatepiae. Proteins placed by automatic annotation (unreviewed entries).

Sub-pathway: L-histidine from 5-phospho-alpha-D-ribose 1-diphosphate
Step 1 of 9: ATP phosphoribosyltransferase (EC 2.4.2.17). Genes: hisG (MSTO_02950, A0A7I7Q102)
  1-(5-phospho-beta-D-ribosyl)-ATP + diphosphate = 5-phospho-alpha-D-ribose 1-diphosphate + ATP [RHEA:18473]
Step 2 of 9: phosphoribosyl-ATP diphosphatase (EC 3.6.1.31). Genes: hisE (MSTO_02940, A0A7I7Q1J3)
  1-(5-phospho-beta-D-ribosyl)-ATP + H2O = 1-(5-phospho-beta-D-ribosyl)-5'-AMP + diphosphate + H(+) [RHEA:22828]
Step 3 of 9: phosphoribosyl-AMP cyclohydrolase (EC 3.5.4.19); phosphoribosyl-ATP diphosphatase (EC 3.6.1.31). Genes: hisI (MSTO_11040, A0A7I7Q3R6)
  1-(5-phospho-beta-D-ribosyl)-5'-AMP + H2O = 1-(5-phospho-beta-D-ribosyl)-5-[(5-phospho-beta-D-ribosylamino)methylideneamino]imidazole-4-carboxamide [RHEA:20049]
  1-(5-phospho-beta-D-ribosyl)-ATP + H2O = 1-(5-phospho-beta-D-ribosyl)-5'-AMP + diphosphate + H(+) [RHEA:22828]
Step 4 of 9: 1-(5-phosphoribosyl)-5-[(5-phosphoribosylamino)methylideneamino]imidazole-4-carboxamide isomerase (EC 5.3.1.16); phosphoribosylanthranilate isomerase (EC 5.3.1.24). Genes: priA_1 (MSTO_11070, A0A7I7Q4A9)
  1-(5-phospho-beta-D-ribosyl)-5-[(5-phospho-beta-D-ribosylamino)methylideneamino]imidazole-4-carboxamide = 5-[(5-phospho-1-deoxy-D-ribulos-1-ylimino)methylamino]-1-(5-phospho-beta-D-ribosyl)imidazole-4-carboxamide [RHEA:15469]
  N-(5-phospho-beta-D-ribosyl)anthranilate = 1-(2-carboxyphenylamino)-1-deoxy-D-ribulose 5-phosphate [RHEA:21540]
Step 5 of 9: imidazole glycerol-phosphate synthase (EC 4.3.2.10). Genes: hisF (MSTO_11050, A0A7I7Q3D6)
  5-[(5-phospho-1-deoxy-D-ribulos-1-ylimino)methylamino]-1-(5-phospho-beta-D-ribosyl)imidazole-4-carboxamide + L-glutamine = D-erythro-1-(imidazol-4-yl)glycerol 3-phosphate + 5-amino-1-(5-phospho-beta-D-ribosyl)imidazole-4-carboxamide + L-glutamate + H(+) [RHEA:24793]
Step 5 of 9: imidazole glycerol-phosphate synthase (EC 4.3.2.10); glutaminase (EC 3.5.1.2). Genes: hisH (MSTO_11080, A0A7I7Q3L2)
  5-[(5-phospho-1-deoxy-D-ribulos-1-ylimino)methylamino]-1-(5-phospho-beta-D-ribosyl)imidazole-4-carboxamide + L-glutamine = D-erythro-1-(imidazol-4-yl)glycerol 3-phosphate + 5-amino-1-(5-phospho-beta-D-ribosyl)imidazole-4-carboxamide + L-glutamate + H(+) [RHEA:24793]
  L-glutamine + H2O = L-glutamate + NH4(+) [RHEA:15889]
Step 6 of 9: imidazoleglycerol-phosphate dehydratase (EC 4.2.1.19). Genes: hisB (MSTO_11090, A0A7I7Q3F6)
  D-erythro-1-(imidazol-4-yl)glycerol 3-phosphate = 3-(imidazol-4-yl)-2-oxopropyl phosphate + H2O [RHEA:11040]
Step 7 of 9: histidinol-phosphate transaminase (EC 2.6.1.9). Genes: hisC (MSTO_11100, A0A7I7Q3G7)
  L-histidinol phosphate + 2-oxoglutarate = 3-(imidazol-4-yl)-2-oxopropyl phosphate + L-glutamate [RHEA:23744]
Step 8 of 9: histidinol-phosphatase (EC 3.1.3.15). Genes: hisN (MSTO_22190, A0A7I7Q6N4)
  L-histidinol phosphate + H2O = L-histidinol + phosphate [RHEA:14465]
Step 9 of 9: histidinol dehydrogenase (EC 1.1.1.23). Genes: hisD (MSTO_11110, A0A7I7Q4H9)
  L-histidinol + 2 NAD(+) + H2O = L-histidine + 2 NADH + 3 H(+) [RHEA:20641]

Pathway: L-histidine biosynthesis (amino-acid biosynthesis) in Mycobacterium stomatepiae.
